Gluconeogenesis in Allomyces macrogynus ATCC 38327

Class: Carbohydrate biosynthesis. Proteins placed by automatic annotation (unreviewed entries).

Member: triose-phosphate isomerase (EC 5.3.1.1). Genes: AMAG_05862 (A0A0L0SDD6), AMAG_18542 (A0A0L0SDI3), AMAG_08758 (A0A0L0SMP6), AMAG_10182 (A0A0L0SQR7), AMAG_12167 (A0A0L0SXH1)
  D-glyceraldehyde 3-phosphate = dihydroxyacetone phosphate [RHEA:18585]
Member: phosphoenolpyruvate carboxykinase (ATP) (EC 4.1.1.49). Genes: AMAG_03051 (A0A0L0S4M2), AMAG_05985 (A0A0L0SDZ0), AMAG_09399 (A0A0L0SPE4), AMAG_10328 (A0A0L0SUK6)
  oxaloacetate + ATP = phosphoenolpyruvate + ADP + CO2 [RHEA:18617]
